Legionella pneumophila E7_O
===========================

Carbohydrate-active enzymes of this genome, by CAZy family (locus or protein name [GenBank protein]).
Taxonomy ID: 446
Lineage: cellular organisms; Bacteria; Pseudomonadati; Pseudomonadota; Gammaproteobacteria; Legionellales; Legionellaceae; Legionella
Glycoside Hydrolases (GH) in 9 proteins; GlycosylTransferases (GT) in 9 proteins; Carbohydrate Esterases (CE) in 1 proteins; Carbohydrate-Binding Modules (CBM) in 2 proteins

GH5
  A9E94_09385 [AOU83706.1]
GH13
  A9E94_12775 [AOU84339.1]
GH18
  A9E94_10910 [AOU83992.1]
GH23
  A9E94_03300 [AOU84832.1]
GH33
  A9E94_14865 [AOU84737.1]
GH102
  A9E94_09780 [AOU83780.1]
  A9E94_12860 [AOU84355.1]
GH103
  A9E94_14755 [AOU84716.1]
  A9E94_09160 [AOU83671.1]
GT2
  A9E94_12510 [AOU84289.1]
GT4
  A9E94_14650 [AOU84696.1]
  A9E94_07955 [AOU84874.1]
GT9
  A9E94_13630 [AOU84505.1]
GT19
  A9E94_14895 [AOU84743.1]
GT30
  A9E94_11535 [AOU84109.1]
GT32
  A9E94_09700 [AOU83765.1]
GT88
  A9E94_14450 [AOU84657.1]
GT119
  A9E94_13225 [AOU84425.1]
CE11
  A9E94_13190 [AOU84418.1]
CBM50
  A9E94_13650 [AOU84509.1]
  A9E94_13130 [AOU84406.1]